A KEGG organism pathway
Organism: Acetobacter persici (Prokaryotes > Bacteria > Alphaproteobacteria > Acetobacter)
Projected from a reference pathway through KEGG orthologs, so not all of it need apply to this organism.

Genes:
  A0U91_01575: hypothetical protein [K12340]
  A0U91_01915: secretion protein [K12340]
  A0U91_09630: multidrug ABC transporter [K11003]
  A0U91_09625: ABC transporter ATP-binding protein [K11004]
  A0U91_14365: hypothetical protein [K02453]
  A0U91_14385: hypothetical protein [K02455]
  A0U91_14350: type II secretion system protein GspG [K02456]
  A0U91_14390: hypothetical protein [K02457]
  A0U91_14395: hypothetical protein [K02458]
  A0U91_14400: hypothetical protein [K02459]
  A0U91_14360: hypothetical protein [K02460]
  A0U91_14340: hypothetical protein [K02461]
  A0U91_14370: hypothetical protein [K02462]
  A0U91_14380: type II secretion system protein GspE [K02454; EC 7.4.2.8]
  A0U91_02890: preprotein translocase subunit SecD [K03072]
  A0U91_02895: preprotein translocase subunit SecF [K03074]
  A0U91_08080: preprotein translocase subunit SecE [K03073]
  A0U91_01995: preprotein translocase subunit SecG [K03075]
  A0U91_03500: preprotein translocase subunit SecY [K03076]
  A0U91_12865: preprotein translocase subunit YajC [K03210]
  A0U91_04870: membrane protein insertase YidC [K03217]
  A0U91_08945: preprotein translocase subunit SecA [K03070; EC 7.4.2.8]
  A0U91_07325: signal recognition particle-docking protein FtsY [K03110]
  A0U91_04075: protein-export chaperone SecB [K03071]
  A0U91_05575: preprotein translocase subunit SecB [K03071]
  A0U91_13340: signal recognition particle protein [K03106; EC 3.6.5.4]
  A0U91_15065: hypothetical protein [K03106; EC 3.6.5.4]
  A0U91_04425: preprotein translocase subunit TatA [K03116]
  A0U91_11695: hypothetical protein [K03117]
  A0U91_11705: preprotein translocase subunit TatC [K03118]

This pathway is Bacterial secretion system - Acetobacter persici.
KEGG pathway aper03070
Class: Environmental Information Processing > Membrane transport
